# beta-Alanine metabolism - Solanum lycopersicum (tomato)
KEGG pathway sly00410
Organism: Solanum lycopersicum (tomato) (Eukaryotes > Plants > Eudicots > Nightshade family)
Projected from a reference pathway through KEGG orthologs, so not all of it need apply to this organism.
Class: Metabolism > Metabolism of other amino acids

[Pyrimidine degradation, uracil => beta-alanine, thymine => 3-aminoisobutanoate (module M00046, complete in this genome)]
Step 1: Uracil <=> 5,6-Dihydrouracil. 5,6-Dihydrouracil + NADP+ <=> Uracil + NADPH + H+ (R00978, EC 1.3.1.2). Catalysed by dihydropyrimidine dehydrogenase (NADP+): PYD1A (543719).
Step 2: 5,6-Dihydrouracil <=> 3-Ureidopropionate. 5,6-Dihydrouracil + H2O <=> 3-Ureidopropionate (R02269, EC 3.5.2.2). Catalysed by dihydropyrimidinase: 101261880.
Step 3: 3-Ureidopropionate <=> beta-Alanine. 3-Ureidopropionate + H2O <=> beta-Alanine + CO2 + Ammonia (R00905, EC 3.5.1.6). Catalysed by beta-ureidopropionase: 101267567.
Step 4: New starting compound: Thymine => (R)-5,6-Dihydrothymine. (R)-5,6-Dihydrothymine + NADP+ <=> Thymine + NADPH + H+ (R01415, EC 1.3.1.2). Catalysed by dihydropyrimidine dehydrogenase (NADP+): PYD1A.
Step 5: (R)-5,6-Dihydrothymine => (R)-3-Ureidoisobutyrate. (R)-5,6-Dihydrothymine + H2O <=> (R)-3-Ureidoisobutyrate (R03055, EC 3.5.2.2). Catalysed by dihydropyrimidinase: 101261880.
Step 6: (R)-3-Ureidoisobutyrate => (R)-3-Amino-2-methylpropanoate. (R)-3-Ureidoisobutyrate + H2O <=> (R)-3-Amino-2-methylpropanoate + CO2 + Ammonia (R04666, EC 3.5.1.6). Catalysed by beta-ureidopropionase: 101267567.

[Malonate semialdehyde pathway, propanoyl-CoA => acetyl-CoA (module M00013, partly present)]
Step 1: Propanoyl-CoA <=> Propenoyl-CoA. Propanoyl-CoA + Oxygen <=> Propenoyl-CoA + Hydrogen peroxide (R12356, EC 1.3.3.6). Catalysed by acyl-CoA oxidase: 101265227, 101243641, 101248057, 101250354, Acx1B (778201), Acx1A (778338).
Step 2: Propenoyl-CoA <=> 3-Hydroxypropionyl-CoA. 3-Hydroxypropionyl-CoA <=> Propenoyl-CoA + H2O (R03045, EC 4.2.1.17). Catalysed by enoyl-CoA hydratase: 101263745.
Step 3: 3-Hydroxypropionyl-CoA <=> 3-Hydroxypropanoate. 3-Hydroxypropanoate + CoA <=> 3-Hydroxypropionyl-CoA + H2O (R03158, EC 3.1.2.4). Catalysed by 3-hydroxyisobutyryl-CoA hydrolase: 101253126, 101252928, 101265771, 101251091, 101248347, 101250233, 101250524, 101244204, 101244504, 101263879, 101267525, 101256187, 101255335.
Step 4: 3-Hydroxypropanoate <=> 3-Oxopropanoate. 3-Hydroxypropanoate + NAD+ <=> 3-Oxopropanoate + NADH + H+ (R01608, EC 1.1.1.59). Catalysed by 3-hydroxyisobutyrate/3-hydroxypropionate dehydrogenase: 101265687.
Step 5: 3-Oxopropanoate => Acetyl-CoA. 3-Oxopropanoate + CoA + NAD+ <=> Acetyl-CoA + CO2 + NADH + H+ (R00705, EC 1.2.1.18, 1.2.1.27). Catalysed by malonate-semialdehyde dehydrogenase (acetylating) / methylmalonate-semialdehyde dehydrogenase: ALDH6B2 (101268723). Alternatively: 3-Oxopropanoate + CoA + NADP+ <=> Acetyl-CoA + CO2 + NADPH + H+ (R00706, EC 1.2.1.18). Catalysed by malonate-semialdehyde dehydrogenase (acetylating) / methylmalonate-semialdehyde dehydrogenase: ALDH6B2.

[Further reactions]
  beta-Alanine => Pantothenate. ATP + (R)-Pantoate + beta-Alanine <=> AMP + Diphosphate + Pantothenate (R02473, EC 6.3.2.1). Catalysed by pantoate--beta-alanine ligase: 101260172.
  L-Aspartate => beta-Alanine. L-Aspartate <=> beta-Alanine + CO2 (R00489, EC 4.1.1.15). Catalysed by glutamate decarboxylase: 101259235, 101251185, GAD2 (100147722), GAD3 (100147723), 544313.
  Malonyl-CoA => Acetyl-CoA. Malonyl-CoA <=> Acetyl-CoA + CO2 (R00233, EC 4.1.1.9). Catalysed by malonyl-CoA decarboxylase: 101255253.
  Spermine => Spermidine + 3-Aminopropanal. Spermine + Oxygen + H2O <=> Spermidine + 3-Aminopropanal + Hydrogen peroxide (R09076, EC 1.5.3.16, 1.5.3.17). Catalysed by spermine oxidase: 101249640, 101266198, 101244015; polyamine oxidase: 101253022; polyamine oxidase: 101264170, 101252005, 101258232, 101260014.
  3-Aminopropanal => beta-Alanine. 3-Aminopropanal + NAD+ + H2O <=> beta-Alanine + NADH + H+ (R00904, EC 1.2.1.3). Catalysed by aldehyde dehydrogenase (NAD+): 104645747, 101247085, ALDH2B7a (101250104), ALD3H1 (101262822), ADH3F1a (101267634), 101250474, ADH2B7d (101254485), 101257095, 112940646; aldehyde dehydrogenase family 7 member A1: 101252968.
  Spermidine => 1,3-Diaminopropane + 4-Aminobutyraldehyde. Spermidine + Oxygen + H2O <=> 1,3-Diaminopropane + 4-Aminobutyraldehyde + Hydrogen peroxide (R01914, EC 1.5.3.14). Catalysed by polyamine oxidase: 101253022.
  4-Aminobutyraldehyde => 4-Aminobutanoate. 4-Aminobutyraldehyde + NAD+ + H2O <=> 4-Aminobutanoate + NADH + H+ (R02549, EC 1.2.1.3). Catalysed by aldehyde dehydrogenase (NAD+): 104645747, 101247085, ALDH2B7a, ALD3H1, ADH3F1a, 101250474, ADH2B7d, 101257095, 112940646; aldehyde dehydrogenase family 7 member A1: 101252968.
  1,3-Diaminopropane => 3-Aminopropanal. 1,3-Diaminopropane + Oxygen + H2O <=> 3-Aminopropanal + Ammonia + Hydrogen peroxide (R03139, EC 1.4.3.21). Catalysed by primary-amine oxidase: 101253862, cuAO (543808), 101266123, 101253199, 101254319, 101263760.
  Spermidine => 3-Aminopropanal. Spermidine + Oxygen + H2O <=> Putrescine + 3-Aminopropanal + Hydrogen peroxide (R09077, EC 1.5.3.17). Catalysed by polyamine oxidase: 101264170, 101252005, 101258232, 101260014.

[Compounds on the reference map, across all species]
Acetyl-CoA; L-Aspartate; Malonyl-CoA; beta-Alanine; Propanoyl-CoA; Uracil; L-Histidine; 3-Oxopropanoate; Spermidine; 4-Aminobutanoate; Malonate; Carnosine; 5,6-Dihydrouracil; 4-Aminobutyraldehyde; Spermine; Propynoate; Pantothenate; Propenoyl-CoA; 1,3-Diaminopropane; 3-Hydroxypropanoate; N-Acetyl-beta-alanine; beta-Alanyl-N(pi)-methyl-L-histidine; beta-Alanyl-CoA; 3-Ureidopropionate; D-4'-Phosphopantothenate; Quinolinate; beta-Alanyl-L-arginine; beta-Alanyl-L-lysine; 3-Aminopropanal; 3-Hydroxypropionyl-CoA; beta-Nitropropanoate; 3-Aminopropiononitrile

[Modules complete in this genome]
  Pyrimidine degradation, uracil => beta-alanine, thymine => 3-aminoisobutanoate (M00046)

[Related pathways]
  Fatty acid biosynthesis; Pyrimidine metabolism; Alanine, aspartate and glutamate metabolism; Arginine and proline metabolism; Cyanoamino acid metabolism; Propanoate metabolism; Pantothenate and CoA biosynthesis
